KDO(2)-lipid A biosynthesis in Qipengyuania pelagi

Class: Glycolipid biosynthesis. Proteins placed by automatic annotation (unreviewed entries).

Other members. Genes: acpP (GRI47_06530, A0A844Y665)
